Organism: Weeksella virosa DSM 16922. Proteins placed by automatic annotation (unreviewed entries).

Sub-pathway: UDP from UMP (UMPK route)
Step 1 of 1: UMP kinase (EC 2.7.4.22). Genes: pyrH (Weevi_2042, F0P1S0)
  UMP + ATP = UDP + ADP [RHEA:24400]

Sub-pathway: CTP from UDP
Step 2 of 2: CTP synthase (glutamine hydrolyzing) (EC 6.3.4.2). Genes: pyrG (Weevi_0580, F0NZP0)
  UTP + L-glutamine + ATP + H2O = CTP + L-glutamate + ADP + phosphate + 2 H(+) [RHEA:26426]
  L-glutamine + H2O = L-glutamate + NH4(+) [RHEA:15889]
  UTP + NH4(+) + ATP = CTP + ADP + phosphate + 2 H(+) [RHEA:16597]

Pathway: CTP biosynthesis via de novo pathway (pyrimidine metabolism) in Weeksella virosa DSM 16922.
